EMBL GEMs Photobacterium marinum AK15: Exchange and demand reactions
Organism: Photobacterium marinum AK15
251 reactions.

Boundary reactions, extracellular space, both ways: (S)-Propane-1,2-diol; D-Glucose; H2O; 1,4-alpha-D-glucan; 2',3'-Cyclic AMP; 2',3'-Cyclic CMP; 2',3'-Cyclic GMP; 2',3'-Cyclic UMP; 2,3-diaminopropionate; H+; 2 Hydroxymethyl phenol; 2-Phosphoglycolate; L-Leucine; 3'-AMP; 3'-cmp; 3'-GMP; 3-Methylbutanoic acid; L-alanine-D-glutamate-meso-2,6-diaminoheptanedioate; 3'-UMP; 4-Hydroxyphenylacetaldehyde; L-Alanine; Chloride; L-alanine-D-glutamate-meso-2,6-diaminoheptanedioate-D-alanine; Dextrin; Starch; L-Arabinose; 4-Aminobutanoate; Acetaldehyde; N-Acetyl-D-galactosamine 1-phosphate; N-Acetyl-D-glucosamine 1-phosphate; N-Acetyl-D-glucosamine; Acetate; Choline; Phosphate; O-Acetyl-L-serine; Adenosine; Inosine; Ammonium; Adenine; Agmatine; L-Malate; D-Alanyl-D-alanine; L-Asparagine; L-Cysteine; D-Alanine; L-Glutamine; Glycine; L-Serine; L-Threonine; L-Arginine; AMP; Cys-Gly; Maltose; Maltotriose; Amylose (n=300 repeat units, alpha-1,4-glc); N-Acetyl-D-glucosamine(anhydrous)N-Acetylmuramic acid; D Arabinose; Fe3+; Arbutin; L-Lysine; Ornithine; L-Ascorbate; L-Aspartate; Arsenite; Arsenate; Potassium; L-Proline; Cellobiose; Methanol; Alpha Methyl D glucoside; Beta Methylglucoside; Butyrate (n-C4:0); Calcium; N,N'-diacetylchitobiose; Citrate; Magnesium; Mn2+; Co2+; Zinc; Succinate; Formate; Cold adapted KDO(2)-lipid (A); Oxalate; CMP; CO2; Core oligosaccharide lipid A; L-Carnitine; Cu2+; Hydrogen cyanide; O2; L-Glutamate; Cytidine; Deoxyadenosine; Deoxyinosine; DAMP; Decanoate (n-C10:0); DCMP; Deoxycytidine; Dodecanoate (n-C12:0); 2-Dehydro-3-deoxy-D-gluconate; DGMP; Deoxyguanosine; DIMP; D-Lactate; Dimethyl sulfide; Dimethyl sulfoxide; DTMP; DUMP; Deoxyuridine; (enterobacterial common antigen)x4 core oligosaccharide lipid A; Phosphoethanolamine KDO(2)-lipid (A); Hexadecanoate (n-C16:0); Hexadecenoate (n-C16:1); Octadecanoate (n-C18:0); Octadecenoate (n-C18:1); Tetradecanoate (n-C14:0); Ethanolamine; Ethanol; H2; D-Fructose 6-phosphate; Formaldehyde; Fe2+; Enterochelin; Fe-enterobactin; Formamide; D-Fructose; Fumarate; D-Glucose 1-phosphate; Sn-Glycero-3-phosphocholine; Sn-Glycero-3-phosphoethanolamine; Glycerophosphoglycerol; Sn-Glycero-3-phospho-1-inositol; Glycerophosphoserine; D-Glucose 6-phosphate; Alpha-D-Galactose 1-phosphate; D-Galactose; Beta D-Galactose; D-Galactonate; D-Glucosamine 6-phosphate; Reduced glutathione; D-Gluconate; D-Glucuronate 1-phosphate; D-Glucuronate; Glycerol 3-phosphate; D-Glyceraldehyde; Glycine betaine; Glycerol 2-phosphate; Glycolate; Glycogen (n=1500 repeat units) (glc alpha 1,4/6 glc); Glycerol.
Boundary reactions, extracellular space, both ways: GMP; Guanosine; Oxidized glutathione; Hydrogen peroxide; Guanine; Hydrogen sulfide; L-Histidine; L-Homoserine; 4-Hydroxyphenylacetate; Hydroquinone; Hypoxanthine; Hexanoate (n-C6:0); Taurine; Isobutyrate; L-Isoleucine; IMP; Indole; Myo-Inositol; KDO(2)-lipid IV(A); Lactose; L-alanine-D-glutamate; L-alanine-L-glutamate; KDO(2)-lipid (A); L-Lactate; Maltopentaose; Maltotetraose; D-Mannose 6-phosphate; Melibiose; L-Methionine; Molybdate; Undecaprenyl diphosphate; Methanesulfonate; Nitrous oxide; Nitrogen; Nicotinate; NMN; Nitrite; UMP; N Ribosylnicotinamide C11H15N2O5; Nitrate; Nitric oxide; Uridine; Octanoate (n-C8:0); Phenylacetaldehyde; (R)-Pantothenate; Propionate (n-C3:0); Phenylpropanoate; L-Prolinylglycine; O-Phospho-L-serine; Putrescine; Pyridoxine; Pyruvate; Quinate; UDPglucose; Sulfate; L-Tryptophan; L-Tyrosine; L-Valine; Alpha-D-Ribose 5-phosphate; Spermidine; Thiocyanate; UDPgalactose; Urea; D-Ribose; Salmochelin-S4-Fe-III; Salmochelin-S4; Salicin; D-Sorbitol; Sulfite; Sulfur; Sucrose; D-tartrate; Tetrathionate; Thiamin; Thymidine; L-Threonine O-3-phosphate; Trimethylamine; Trimethylamine N-oxide; Toluene; Trehalose; Thiosulfate; Tetradecenoate (n-C14:1); Tyramine; Phosphotyrosine; UDP-N-acetyl-D-glucosamine; Undecaprenyl phosphate; UDP-N-acetyl-D-galactosamine; UDP-D-glucuronate; Uracil; Xanthine; Xanthosine 5'-phosphate; Xanthosine.
Boundary reactions, cytosol, leaves the system: 2-Octaprenyl-6-hydroxyphenol; P-Cresol; 4-Hydroxy-benzyl alcohol; 5'-deoxyribose; Bis-molybdopterin guanine dinucleotide; Heme O; Lipoate (protein bound); (2R,4S)-2-methyl-2,3,3,4-tetrahydroxytetrahydrofuran; Siroheme.